Organism: Oryza sativa Kitaake
Source: MapMan bin assignment (PLAZA 5.0)

Genes assigned to this bin (2):
- OsKitaake02g241800
- OsKitaake11g093901

MapMan bin: Amino acid metabolism > biosynthesis > aspartate family > aspartate-derived amino acids > isoleucine > acetolactate synthase complex > regulatory subunit
Identifier: 4.1.2.2.8.3.2
Parent bin: Amino acid metabolism > biosynthesis > aspartate family > aspartate-derived amino acids > isoleucine > acetolactate synthase complex
